Acetyl-CoA biosynthesis in Virgisporangium aurantiacum

Class: Metabolic intermediate biosynthesis. Proteins placed by automatic annotation (unreviewed entries).

Sub-pathway: acetyl-CoA from acetate
Step 1 of 2: acetate kinase (EC 2.7.2.1). Genes: ackA (Vau01_069500, A0A8J3Z8G1)
  acetate + ATP = acetyl phosphate + ADP [RHEA:11352]
Step 2 of 2: phosphate acetyltransferase (EC 2.3.1.8). Genes: pta (Vau01_021840, A0A8J3Z453)
  acetyl-CoA + phosphate = acetyl phosphate + CoA [RHEA:19521]
